Organism: Saliniradius amylolyticus. Proteins placed by automatic annotation (unreviewed entries).

Sub-pathway: isocitrate from oxaloacetate
Step 1 of 2: citrate synthase (unknown stereospecificity) (EC 2.3.3.16); citrate (Si)-synthase (EC 2.3.3.1). Genes: gltA (HMF8227_01277, A0A2S2E280)
  oxaloacetate + acetyl-CoA + H2O = citrate + CoA + H(+) [RHEA:16845]
Step 1 of 2: citrate synthase (unknown stereospecificity) (EC 2.3.3.16); citrate (Si)-synthase (EC 2.3.3.1); 2-methylcitrate synthase (EC 2.3.3.5). Genes: prpC (HMF8227_00162, A0A2S2E070)
  oxaloacetate + acetyl-CoA + H2O = citrate + CoA + H(+) [RHEA:16845]
  propanoyl-CoA + oxaloacetate + H2O = (2S,3S)-2-methylcitrate + CoA + H(+) [RHEA:23780]
Step 2 of 2: aconitate hydratase (EC 4.2.1.3). Genes: HMF8227_00615 (A0A2S2E0D8)
  citrate = D-threo-isocitrate [RHEA:10336]
Step 2 of 2: aconitate hydratase (EC 4.2.1.3); 2-methylisocitrate dehydratase (EC 4.2.1.99). Genes: acnB (HMF8227_02441, A0A2S2E5I2)
  citrate = D-threo-isocitrate [RHEA:10336]
  (2S,3R)-3-hydroxybutane-1,2,3-tricarboxylate = 2-methyl-cis-aconitate + H2O [RHEA:17941]

Sub-pathway: succinate from succinyl-CoA (ligase route)
Step 1 of 1: succinate--CoA ligase (ADP-forming) (EC 6.2.1.5); succinate--CoA ligase (GDP-forming) (EC 6.2.1.4). Genes: sucD (HMF8227_01285, A0A2S2E2A1), sucC (HMF8227_01284, A0A2S2E2L1)
  succinate + ATP + CoA = succinyl-CoA + ADP + phosphate [RHEA:17661]
  GTP + succinate + CoA = succinyl-CoA + GDP + phosphate [RHEA:22120]

Sub-pathway: fumarate from succinate (eukaryal route)
Step 1 of 1: succinate dehydrogenase (EC 1.3.5.1). Genes: sdhA (HMF8227_01280, A0A2S2E293)
  a quinone + succinate = fumarate + a quinol [RHEA:40523]

Not placed at a step:
Other members. Genes: HMF8227_01279 (A0A2S2E420)

Pathway: tricarboxylic acid cycle (carbohydrate metabolism) in Saliniradius amylolyticus.
